Solute transport > carrier-mediated transport > BART superfamily > BASS family > small solute transporter (BASS)
Brassica napus, MapMan bin assignment (PLAZA 5.0)

Identifier: 24.2.5.1.2
Parent bin: Solute transport > carrier-mediated transport > BART superfamily > BASS family

Genes assigned to this bin (3):
- A09p49130
- A02p12720
- C08p31440
